L-lysine biosynthesis via DAP pathway in Blastococcus saxobsidens DD2

Class: Amino-acid biosynthesis. Proteins placed by automatic annotation (unreviewed entries).

Sub-pathway: (S)-tetrahydrodipicolinate from L-aspartate
Step 1 of 4: aspartate kinase (EC 2.7.2.4). Genes: ask (BLASA_0504, H6RP03)
  L-aspartate + ATP = 4-phospho-L-aspartate + ADP [RHEA:23776]
Step 2 of 4: aspartate-semialdehyde dehydrogenase (EC 1.2.1.11). Genes: asd (BLASA_0505, H6RP04)
  L-aspartate 4-semialdehyde + phosphate + NADP(+) = 4-phospho-L-aspartate + NADPH + H(+) [RHEA:24284]
Step 3 of 4: 4-hydroxy-tetrahydrodipicolinate synthase (EC 4.3.3.7). Genes: dapA (BLASA_3702, H6RVS8)
  L-aspartate 4-semialdehyde + pyruvate = (2S,4S)-4-hydroxy-2,3,4,5-tetrahydrodipicolinate + H2O + H(+) [RHEA:34171]
Step 4 of 4: 4-hydroxy-tetrahydrodipicolinate reductase (EC 1.17.1.8). Genes: dapB (BLASA_3728, H6RVT6)
  (S)-2,3,4,5-tetrahydrodipicolinate + NAD(+) + H2O = (2S,4S)-4-hydroxy-2,3,4,5-tetrahydrodipicolinate + NADH + H(+) [RHEA:35323]
  (S)-2,3,4,5-tetrahydrodipicolinate + NADP(+) + H2O = (2S,4S)-4-hydroxy-2,3,4,5-tetrahydrodipicolinate + NADPH + H(+) [RHEA:35331]

Sub-pathway: LL-2,6-diaminopimelate from (S)-tetrahydrodipicolinate (succinylase route)
Step 1 of 3: 2,3,4,5-tetrahydropyridine-2,6-dicarboxylate N-succinyltransferase (EC 2.3.1.117). Genes: dapD (BLASA_0949, H6RUD4)
  (S)-2,3,4,5-tetrahydrodipicolinate + succinyl-CoA + H2O = (S)-2-succinylamino-6-oxoheptanedioate + CoA [RHEA:17325]

Sub-pathway: DL-2,6-diaminopimelate from LL-2,6-diaminopimelate
Step 1 of 1: diaminopimelate epimerase (EC 5.1.1.7). Genes: dapF (BLASA_3672, H6RVP9)
  (2S,6S)-2,6-diaminopimelate = meso-2,6-diaminopimelate [RHEA:15393]

Sub-pathway: L-lysine from DL-2,6-diaminopimelate
Step 1 of 1: diaminopimelate decarboxylase (EC 4.1.1.20). Genes: lysA (BLASA_3937, H6RJ23)
  meso-2,6-diaminopimelate + H(+) = L-lysine + CO2 [RHEA:15101]
